Pentose phosphate pathway in Shigella boydii CDC 3083-94

Class: Carbohydrate degradation. Proteins placed by automatic annotation (unreviewed entries).

Sub-pathway: D-glyceraldehyde 3-phosphate and beta-D-fructose 6-phosphate from D-ribose 5-phosphate and D-xylulose 5-phosphate (non-oxidative stage)
Step 2 of 3: transaldolase (EC 2.2.1.2). Genes: tal1 (SbBS512_E2830, B2TXN9), tal2 (SbBS512_E0008, B2U223)
  D-sedoheptulose 7-phosphate + D-glyceraldehyde 3-phosphate = D-erythrose 4-phosphate + beta-D-fructose 6-phosphate [RHEA:17053]

Sub-pathway: D-ribulose 5-phosphate from D-glucose 6-phosphate (oxidative stage)
Step 1 of 3: glucose-6-phosphate dehydrogenase (NADP(+)) (EC 1.1.1.49); glucose-6-phosphate dehydrogenase [NAD(P)(+)] (EC 1.1.1.363). Genes: zwf (SbBS512_E2127, B2U497)
  D-glucose 6-phosphate + NADP(+) = 6-phospho-D-glucono-1,5-lactone + NADPH + H(+) [RHEA:15841]
Step 3 of 3: phosphogluconate dehydrogenase (NADP(+)-dependent, decarboxylating) (EC 1.1.1.44). Genes: gnd (SbBS512_E1202, B2TYF0)
  6-phospho-D-gluconate + NADP(+) = D-ribulose 5-phosphate + CO2 + NADPH [RHEA:10116]
